Chloroalkane and chloroalkene degradation - Radiobacillus kanasensis
KEGG pathway rax00625
Organism: Radiobacillus kanasensis (Prokaryotes > Bacteria > Bacilli > Radiobacillus)
Genes are placed on KEGG's reference pathway by orthology. The organism may not use every step.
Class: Metabolism > Xenobiotics biodegradation and metabolism

Reactions
- Chloroacetaldehyde => Chloroacetic acid. Chloroacetaldehyde + NAD+ + H2O <=> Chloroacetic acid + NADH + H+ (R05286, EC 1.2.1.3). Catalysed by aldehyde dehydrogenase (NAD+): KO561_03210.
- trans-3-Chloro-2-propene-1-ol => trans-3-Chloroallyl aldehyde. trans-3-Chloro-2-propene-1-ol + NAD+ <=> trans-3-Chloroallyl aldehyde + NADH + H+ (R05233, EC 1.1.1.1). Catalysed by S-(hydroxymethyl)glutathione dehydrogenase / alcohol dehydrogenase: KO561_05740.
- trans-3-Chloroallyl aldehyde => trans-3-Chloroacrylic acid. trans-3-Chloroallyl aldehyde + H2O <=> trans-3-Chloroacrylic acid + 2 H+ (R05237, EC 1.2.1.3). Catalysed by aldehyde dehydrogenase (NAD+): KO561_03210.
- cis-3-Chloro-2-propene-1-ol => cis-3-Chloroallyl aldehyde. cis-3-Chloro-2-propene-1-ol + NAD+ <=> cis-3-Chloroallyl aldehyde + NADH + H+ (R05234, EC 1.1.1.1). Catalysed by S-(hydroxymethyl)glutathione dehydrogenase / alcohol dehydrogenase: KO561_05740.
- cis-3-Chloroallyl aldehyde => cis-3-Chloroacrylic acid. cis-3-Chloroallyl aldehyde + H2O <=> cis-3-Chloroacrylic acid + 2 H+ (R05238, EC 1.2.1.3). Catalysed by aldehyde dehydrogenase (NAD+): KO561_03210.
